# Oxidative phosphorylation - Fulvivirga ulvae
KEGG pathway fua00190
Organism: Fulvivirga ulvae (Prokaryotes > Bacteria > Bacteroidota > Fulvivirga)
The steps and any description are KEGG's general ones. This genome's genes are matched to them by orthology.
Class: Metabolism > Energy metabolism

## Reactions
  Succinate + Quinone => Fumarate + Hydroquinone. Quinone + Succinate <=> Hydroquinone + Fumarate (R02164, EC 1.3.5.1). Catalysed by succinate dehydrogenase flavoprotein subunit: LVD17_16525; succinate dehydrogenase iron-sulfur subunit: LVD17_16520; succinate dehydrogenase cytochrome b subunit: LVD17_16530.
  Ubiquinone + NADH + H+ => Ubiquinol + NAD+. Ubiquinone + NADH + H+ + 4 H+ <=> Ubiquinol + NAD+ + 4 H+ (R11945, EC 7.1.1.2). Catalysed by NADH-quinone oxidoreductase subunit A: LVD17_04535; NADH-quinone oxidoreductase subunit B: nuoB (LVD17_04530); NADH-quinone oxidoreductase subunit C: LVD17_04525; NADH-quinone oxidoreductase subunit D: LVD17_04520; NADH-quinone oxidoreductase subunit H: LVD17_17410; NADH-quinone oxidoreductase subunit I: LVD17_17400; NADH-quinone oxidoreductase subunit J: LVD17_17395; NADH-quinone oxidoreductase subunit K: nuoK (LVD17_17390); NADH-quinone oxidoreductase subunit L: nuoL (LVD17_17385); NADH-quinone oxidoreductase subunit M: LVD17_17380; NADH-quinone oxidoreductase subunit N: LVD17_17375.

## Other genes on the map
  LVD17_10375: NAD(P)/FAD-dependent oxidoreductase [K03885; EC 1.6.5.9]
  LVD17_24200: NAD(P)/FAD-dependent oxidoreductase [K03885; EC 1.6.5.9]
  cyoE (LVD17_27610): heme o synthase [K02257; EC 2.5.1.141]
  LVD17_27600: cytochrome c oxidase subunit 3 [K02276; EC 7.1.1.9]
  LVD17_27605: cytochrome c oxidase subunit 3 [K02276; EC 7.1.1.9]
  LVD17_27620: cbb3-type cytochrome c oxidase subunit I [K02274; EC 7.1.1.9]
  LVD17_27625: cytochrome c oxidase subunit II [K02275; EC 7.1.1.9]
  LVD17_27615: COX15/CtaA family protein [K02259; EC 1.17.99.9]
  ccoN (LVD17_19365): cytochrome-c oxidase, cbb3-type subunit I [K15862; EC 7.1.1.9]
  LVD17_19370: cytochrome C oxidase Cbb3 [K00407]
  LVD17_19375: c-type cytochrome [K00406]
  LVD17_23650: cytochrome ubiquinol oxidase subunit I [K00425; EC 7.1.1.7]
  LVD17_23655: cytochrome d ubiquinol oxidase subunit II [K00426; EC 7.1.1.7]
  atpA (LVD17_10505): F0F1 ATP synthase subunit alpha [K02111; EC 7.1.2.2, 7.2.2.1]
  atpD (LVD17_06340): F0F1 ATP synthase subunit beta [K02112; EC 7.1.2.2, 7.2.2.1]
  atpG (LVD17_10510): ATP synthase F1 subunit gamma [K02115]
  atpH (LVD17_10500): ATP synthase F1 subunit delta [K02113]
  atpC (LVD17_06345): ATP synthase F1 subunit epsilon [K02114]
  atpB (LVD17_10485): F0F1 ATP synthase subunit A [K02108]
  LVD17_10495: F0F1 ATP synthase subunit B [K02109]
  atpE (LVD17_10490): ATP synthase F0 subunit C [K02110]
  LVD17_08235: inorganic diphosphatase [K01507; EC 3.6.1.1]
  LVD17_20030: inorganic pyrophosphatase [K01507; EC 3.6.1.1]
  ppk1 (LVD17_11625): polyphosphate kinase 1 [K00937; EC 2.7.4.1]
  ppk1 (LVD17_25205): polyphosphate kinase 1 [K00937; EC 2.7.4.1]

## Modules complete in this genome
  Cytochrome c oxidase, cbb3-type (M00156)
  Cytochrome c oxidase, prokaryotes (M00155)
  F-type ATPase, prokaryotes and chloroplasts (M00157)
